A KEGG organism pathway
Organism: Aggregatibacter segnis (Prokaryotes > Bacteria > other Gammaproteobacteria > Aggregatibacter)
Genes are placed on KEGG's reference pathway by orthology. The organism may not use every step.

[Reaction sequence 1 (genes listed for only part of it)]
1. D-Glucose 1-phosphate => UDP-glucose. UTP + D-Glucose 1-phosphate <=> Diphosphate + UDP-glucose (R00289, EC 2.7.7.9). Catalysed by UTP--glucose-1-phosphate uridylyltransferase: galU (NCTC10977_00301).
2. UDP-glucose => Amylose. Reaction R00292. No gene is listed for this step.
3. From the substrate of step 1: D-Glucose 1-phosphate => ADP-glucose. ATP + D-Glucose 1-phosphate <=> Diphosphate + ADP-glucose (R00948, EC 2.7.7.27). Catalysed by glucose-1-phosphate adenylyltransferase: glgC (NCTC10977_01408).
4. ADP-glucose => Amylose. ADP-glucose + Amylose <=> ADP + Amylose (R02421, EC 2.4.1.21). Catalysed by starch synthase: glgA (NCTC10977_01409).
5. Amylose <=> Starch (R02110, EC 2.4.1.18). Catalysed by 1,4-alpha-glucan branching enzyme: glgB (NCTC10977_01406).

[Further reactions]
Starch => D-Glucose 1-phosphate. Starch + Orthophosphate <=> Amylose + D-Glucose 1-phosphate (R02111, EC 2.4.1.1). Catalysed by glycogen phosphorylase: malP_2 (NCTC10977_01410), malP_1 (NCTC10977_01121); 4-alpha-glucanotransferase: malQ (NCTC10977_01405); glycogen debranching enzyme: glgX (NCTC10977_01407).
D-Glucose 6-phosphate <=> D-Fructose 6-phosphate (R00771, EC 5.3.1.9). Catalysed by glucose-6-phosphate isomerase: pgi (NCTC10977_01542).
alpha,alpha-Trehalose => alpha,alpha'-Trehalose 6-phosphate. alpha,alpha-Trehalose + Protein N(pi)-phospho-L-histidine <=> alpha,alpha'-Trehalose 6-phosphate + Protein histidine (R02780, EC 2.7.1.201). Catalysed by sugar PTS system EIIA component: crr (NCTC10977_01200).
Maltose => Maltose 6'-phosphate. Protein N(pi)-phospho-L-histidine + Maltose <=> Protein histidine + Maltose 6'-phosphate (R04111, EC 2.7.1.208). Catalysed by sugar PTS system EIIA component: crr; maltose PTS system EIICB or EIICBA component: ptsG_1 (NCTC10977_01119).
Maltose 6'-phosphate => Maltose. Maltose 6'-phosphate + H2O <=> Maltose + Orthophosphate (R10486, EC 3.1.3.90). Catalysed by maltose 6'-phosphate phosphatase: NCTC10977_01120.
Maltose => D-Glucose + Amylose. Amylose + n D-Glucose <=> n Maltose (R05196, EC 2.4.1.25). Catalysed by 4-alpha-glucanotransferase: malQ.
Sucrose => D-Glucose + D-Fructose. Sucrose + H2O <=> D-Fructose + D-Glucose (R00801, EC 3.2.1.26). Catalysed by beta-fructofuranosidase: scrB (NCTC10977_01558).
D-Fructose => D-Fructose 6-phosphate. ATP + D-Fructose <=> ADP + D-Fructose 6-phosphate (R00760, EC 2.7.1.4). Catalysed by fructokinase: ydjH (NCTC10977_01557).
Sucrose 6-phosphate => D-Fructose + D-Glucose 6-phosphate. Sucrose 6-phosphate + H2O <=> D-Fructose + D-Glucose 6-phosphate (R03921, EC 3.2.1.26). Catalysed by beta-fructofuranosidase: scrB.

[Compounds on the reference map, across all species]
UDP-glucose; D-Glucose; D-Fructose 6-phosphate; Sucrose; D-Glucose 6-phosphate; D-Fructose; D-Glucose 1-phosphate; Cellobiose; Maltose; Isomaltose; Starch; Dextran; GDP-glucose; ADP-glucose; CDP-glucose; beta-D-Glucose 1-phosphate; alpha,alpha'-Trehalose 6-phosphate; Amylose; Dextrin; Cellulose; beta-D-Glucoside; 1,3-beta-D-Glucan; Cyclomaltodextrin; alpha,alpha-Trehalose; alpha-D-Glucose 1,6-bisphosphate; Levanbiose; Cellodextrin; Maltodextrin; Sucrose 6'-phosphate; Maltose 6'-phosphate; (2,1-beta-D-Fructosyl)n; 6-Phospho-beta-D-glucosyl-(1,4)-D-glucose; 3-Ketosucrose; Levan; 1-alpha-D-[(1->4)-alpha-D-Glucosyl](n-1)-alpha-D-glucopyranoside; Sucrose 6-phosphate; alpha-Maltose 1-phosphate

Name of this pathway: Starch and sucrose metabolism - Aggregatibacter segnis
KEGG pathway aseg00500
Class: Metabolism > Carbohydrate metabolism

[Modules complete in this genome]
Glycogen biosynthesis, glucose-1P => glycogen/starch (M00854)

[Related pathways]
Glycolysis / Gluconeogenesis; Amino sugar and nucleotide sugar metabolism
